Pentose phosphate pathway in Vibrio gazogenes ATCC 43942
Subsystem of EMBL GEMs Vibrio gazogenes ATCC 43942, a genome-scale metabolic model of Vibrio gazogenes ATCC 43942. It holds 12 reactions and 12 genes.
The model file names no subsystems; reactions are grouped by the subsystem or pathway that their identifiers have in BiGG, VMH, KEGG or MetaCyc, so a group may be only a fragment of its pathway.

reaction | equation | compartment | EC | gene rule | PMID
EDA: 2-dehydro-3-deoxy-phosphogluconate aldolase | 2-Dehydro-3-deoxy-D-gluconate 6-phosphate -> Glyceraldehyde 3-phosphate + Pyruvate | cytosol | 4.1.2.55 | WP_021019766.1 | -
TALA: Transaldolase | Glyceraldehyde 3-phosphate + Sedoheptulose 7-phosphate <-> D-Erythrose 4-phosphate + D-Fructose 6-phosphate | cytosol | 2.2.1.2 | WP_027694039.1 | -
FBA3: Sedoheptulose 1,7-bisphosphate D-glyceraldehyde-3-phosphate-lyase | Sedoheptulose 1,7-bisphosphate <-> Dihydroxyacetone phosphate + D-Erythrose 4-phosphate | cytosol | 4.1.2.13 | WP_021019328.1 | -
TKT2: Transketolase | D-Erythrose 4-phosphate + D-Xylulose 5-phosphate <-> D-Fructose 6-phosphate + Glyceraldehyde 3-phosphate | cytosol | 2.2.1.1 | WP_088133658.1 or WP_088134794.1 | -
TKT1: Transketolase | Alpha-D-Ribose 5-phosphate + D-Xylulose 5-phosphate <-> Glyceraldehyde 3-phosphate + Sedoheptulose 7-phosphate | cytosol | 2.2.1.1 | WP_088133658.1 or WP_088134794.1 | -
PFK_3: Phosphofructokinase (s7p) | ATP + Sedoheptulose 7-phosphate -> ADP + H+ + Sedoheptulose 1,7-bisphosphate | cytosol | 2.7.1.11 | WP_021020875.1 or WP_088134038.1 | -
G6PBDH: Beta-D-Glucose-6-phosphate NADP+ 1-oxoreductase | NADP+ + Beta D glucose 6 phosphate -> 6-phospho-D-glucono-1,5-lactone + H+ + NADPH | cytosol | 1.1.1.49 | WP_088134681.1 | -
G6PDH2r: Glucose 6-phosphate dehydrogenase | D-Glucose 6-phosphate + NADP+ <-> 6-phospho-D-glucono-1,5-lactone + H+ + NADPH | cytosol | 1.1.1.49 | WP_088134681.1 | -
PGL: 6-phosphogluconolactonase | 6-phospho-D-glucono-1,5-lactone + H2O -> 6-Phospho-D-gluconate + H+ | cytosol | 3.1.1.31 | WP_021019161.1 | -
GND: Phosphogluconate dehydrogenase | 6-Phospho-D-gluconate + NADP+ -> CO2 + NADPH + D-Ribulose 5-phosphate | cytosol | 1.1.1.44 | WP_021019160.1 | -
RPE: Ribulose 5-phosphate 3-epimerase | D-Ribulose 5-phosphate <-> D-Xylulose 5-phosphate | cytosol | 5.1.3.1 | WP_088134073.1 | -
RPI: Ribose-5-phosphate isomerase | Alpha-D-Ribose 5-phosphate <-> D-Ribulose 5-phosphate | cytosol | 5.3.1.6 | WP_088134110.1 | -